# Quorum sensing - Mycoplasma parvum
KEGG pathway mpv02024
Organism: Mycoplasma parvum (Prokaryotes > Bacteria > Mycoplasmatota > Mycoplasma)
The steps and any description are KEGG's general ones. This genome's genes are matched to them by orthology.
Only part of this genome's gene assignments is listed here.
Class: Cellular Processes > Cellular community - prokaryotes

Quorum sensing (QS) is a regulatory system that allows bacteria to share information about cell density and adjust gene expression accordingly. All QS bacteria produce and release chemical signal molecules called autoinducers (AIs) that increase in concentration as a function of cell density. The most commonly studied AIs belong to one of the following three categories: acylated homoserine lactones, also referred to as AI-1, used by Gram-negative bacteria; peptide signals, used by Gram-positive bacteria; and AI-2, used by both Gram-negative and Gram-positive bacteria. QS can be divided into at least 4 steps: production of AIs by the bacterial cell; release of AIs, either actively or passively, into the surrounding environment; recognition of AIs by specific receptors; and leading to changes in gene regulation once they exceed a threshold concentration. The processes controlled by QS include virulence, competence, conjugation, antibiotic production, motility, sporulation, and biofilm formation.

[Genes]
* PRV_00490: preprotein translocase subunit SecA [K03070; EC 7.4.2.8]
* PRV_01620: preprotein translocase subunit SecY [K03076]
* PRV_00090: signal recognition particle subunit SRP54 [K03106; EC 3.6.5.4]
* PRV_00335: fused signal recognition particle receptor [K03110]
* PRV_03095: YidC/Oxa1 family membrane protein insertase [K03217]
